Organism: Cryomyces minteri. Proteins placed by automatic annotation (unreviewed entries).

Sub-pathway: CO(2) and NH(3) from urea (urease route)
Step 1 of 1: urease (EC 3.5.1.5). Genes: B0A49_11631 (A0A4U0VLA6), B0A49_07935 (A0A4U0WLF3), B0A49_05526 (A0A4U0WQB9)
  urea + 2 H2O + H(+) = hydrogencarbonate + 2 NH4(+) [RHEA:20557]

Pathway: urea degradation (nitrogen metabolism) in Cryomyces minteri.
